Organism: Brachybacterium ginsengisoli. Proteins placed by automatic annotation (unreviewed entries).

Sub-pathway: L-histidine from 5-phospho-alpha-D-ribose 1-diphosphate
Step 1 of 9: ATP phosphoribosyltransferase (EC 2.4.2.17). Genes: hisG (CFK41_08710, A0A291GXH1)
  1-(5-phospho-beta-D-ribosyl)-ATP + diphosphate = 5-phospho-alpha-D-ribose 1-diphosphate + ATP [RHEA:18473]
Step 2 of 9: phosphoribosyl-ATP diphosphatase (EC 3.6.1.31). Genes: hisE (CFK41_08705, A0A291H2G7)
  1-(5-phospho-beta-D-ribosyl)-ATP + H2O = 1-(5-phospho-beta-D-ribosyl)-5'-AMP + diphosphate + H(+) [RHEA:22828]
Step 3 of 9: phosphoribosyl-AMP cyclohydrolase (EC 3.5.4.19); phosphoribosyl-ATP diphosphatase (EC 3.6.1.31). Genes: hisI (CFK41_09485, A0A291GXM9)
  1-(5-phospho-beta-D-ribosyl)-5'-AMP + H2O = 1-(5-phospho-beta-D-ribosyl)-5-[(5-phospho-beta-D-ribosylamino)methylideneamino]imidazole-4-carboxamide [RHEA:20049]
  1-(5-phospho-beta-D-ribosyl)-ATP + H2O = 1-(5-phospho-beta-D-ribosyl)-5'-AMP + diphosphate + H(+) [RHEA:22828]
Step 4 of 9: 1-(5-phosphoribosyl)-5-[(5-phosphoribosylamino)methylideneamino]imidazole-4-carboxamide isomerase (EC 5.3.1.16). Genes: hisA (CFK41_05665, A0A291GVT2)
  1-(5-phospho-beta-D-ribosyl)-5-[(5-phospho-beta-D-ribosylamino)methylideneamino]imidazole-4-carboxamide = 5-[(5-phospho-1-deoxy-D-ribulos-1-ylimino)methylamino]-1-(5-phospho-beta-D-ribosyl)imidazole-4-carboxamide [RHEA:15469]
Step 5 of 9: imidazole glycerol-phosphate synthase (EC 4.3.2.10). Genes: hisF (CFK41_09745, A0A291GXW2)
  5-[(5-phospho-1-deoxy-D-ribulos-1-ylimino)methylamino]-1-(5-phospho-beta-D-ribosyl)imidazole-4-carboxamide + L-glutamine = D-erythro-1-(imidazol-4-yl)glycerol 3-phosphate + 5-amino-1-(5-phospho-beta-D-ribosyl)imidazole-4-carboxamide + L-glutamate + H(+) [RHEA:24793]
Step 5 of 9: imidazole glycerol-phosphate synthase (EC 4.3.2.10); glutaminase (EC 3.5.1.2). Genes: hisH (CFK41_05655, A0A291GVV0)
  5-[(5-phospho-1-deoxy-D-ribulos-1-ylimino)methylamino]-1-(5-phospho-beta-D-ribosyl)imidazole-4-carboxamide + L-glutamine = D-erythro-1-(imidazol-4-yl)glycerol 3-phosphate + 5-amino-1-(5-phospho-beta-D-ribosyl)imidazole-4-carboxamide + L-glutamate + H(+) [RHEA:24793]
  L-glutamine + H2O = L-glutamate + NH4(+) [RHEA:15889]
Step 6 of 9: imidazoleglycerol-phosphate dehydratase (EC 4.2.1.19). Genes: hisB (CFK41_05645, A0A291GVQ6)
  D-erythro-1-(imidazol-4-yl)glycerol 3-phosphate = 3-(imidazol-4-yl)-2-oxopropyl phosphate + H2O [RHEA:11040]
Step 7 of 9: histidinol-phosphate transaminase (EC 2.6.1.9). Genes: hisC (CFK41_05640, A0A291GW46)
  L-histidinol phosphate + 2-oxoglutarate = 3-(imidazol-4-yl)-2-oxopropyl phosphate + L-glutamate [RHEA:23744]
Step 8 of 9: histidinol-phosphatase (EC 3.1.3.15). Genes: CFK41_15790 (A0A291H0T9)
  L-histidinol phosphate + H2O = L-histidinol + phosphate [RHEA:14465]
Step 9 of 9: histidinol dehydrogenase (EC 1.1.1.23). Genes: hisD (CFK41_05600, A0A291GVU7)
  L-histidinol + 2 NAD(+) + H2O = L-histidine + 2 NADH + 3 H(+) [RHEA:20641]

Pathway: L-histidine biosynthesis (amino-acid biosynthesis) in Brachybacterium ginsengisoli.
